Pathway: Valine, leucine and isoleucine biosynthesis - Paraflavitalea soli
KEGG pathway pseg00290
Organism: Paraflavitalea soli (Prokaryotes > Bacteria > Bacteroidota > Paraflavitalea)
The steps and any description are KEGG's general ones. This genome's genes are matched to them by orthology.
Class: Metabolism > Amino acid metabolism

Valine/isoleucine biosynthesis, pyruvate => valine / 2-oxobutanoate => isoleucine (module M00019, complete in this genome)
(1) Pyruvate => (S)-2-Acetolactate. (S)-2-Acetolactate + CO2 <=> 2 Pyruvate (R00226, EC 2.2.1.6). Catalysed by acetolactate synthase I/II/III large subunit: ilvB (D3H65_29035); acetolactate synthase I/III small subunit: ilvN (D3H65_29040).
(2) (S)-2-Acetolactate <=> 3-Hydroxy-3-methyl-2-oxobutanoic acid (R05071, EC 1.1.1.86). Catalysed by ketol-acid reductoisomerase: ilvC (D3H65_29045).
(3) 3-Hydroxy-3-methyl-2-oxobutanoic acid <=> (R)-2,3-Dihydroxy-3-methylbutanoate. (R)-2,3-Dihydroxy-3-methylbutanoate + NADP+ <=> 3-Hydroxy-3-methyl-2-oxobutanoic acid + NADPH + H+ (R04440, EC 1.1.1.86). Catalysed by ketol-acid reductoisomerase: ilvC.
Alternative to steps 2-3: (S)-2-Acetolactate => (R)-2,3-Dihydroxy-3-methylbutanoate. (R)-2,3-Dihydroxy-3-methylbutanoate + NADP+ <=> (S)-2-Acetolactate + NADPH + H+ (R04439, EC 1.1.1.86). Catalysed by ketol-acid reductoisomerase: ilvC.
(4) (R)-2,3-Dihydroxy-3-methylbutanoate => 3-Methyl-2-oxobutanoic acid. (R)-2,3-Dihydroxy-3-methylbutanoate <=> 3-Methyl-2-oxobutanoic acid + H2O (R04441, EC 4.2.1.9). Catalysed by dihydroxy-acid dehydratase: ilvD (D3H65_29030).
(5) 3-Methyl-2-oxobutanoic acid => L-Valine. L-Valine + 2-Oxoglutarate <=> 3-Methyl-2-oxobutanoic acid + L-Glutamate (R01214, EC 2.6.1.42). Catalysed by branched-chain amino acid aminotransferase: D3H65_24655, D3H65_29195, ilvE (D3H65_29025), D3H65_14705, D3H65_19340.
(6) New starting compound: 2-Oxobutanoate => (S)-2-Aceto-2-hydroxybutanoate. Pyruvate + 2-Oxobutanoate <=> (S)-2-Aceto-2-hydroxybutanoate + CO2 (R08648, EC 2.2.1.6). Catalysed by acetolactate synthase I/II/III large subunit: ilvB; acetolactate synthase I/III small subunit: ilvN.
(7) (S)-2-Aceto-2-hydroxybutanoate <=> (R)-3-Hydroxy-3-methyl-2-oxopentanoate (R05069, EC 1.1.1.86). Catalysed by ketol-acid reductoisomerase: ilvC.
(8) (R)-3-Hydroxy-3-methyl-2-oxopentanoate <=> (R)-2,3-Dihydroxy-3-methylpentanoate. (R)-2,3-Dihydroxy-3-methylpentanoate + NADP+ <=> (R)-3-Hydroxy-3-methyl-2-oxopentanoate + NADPH + H+ (R05068, EC 1.1.1.86). Catalysed by ketol-acid reductoisomerase: ilvC.
(9) (R)-2,3-Dihydroxy-3-methylpentanoate => (S)-3-Methyl-2-oxopentanoic acid. (R)-2,3-Dihydroxy-3-methylpentanoate <=> (S)-3-Methyl-2-oxopentanoic acid + H2O (R05070, EC 4.2.1.9). Catalysed by dihydroxy-acid dehydratase: ilvD.
(10) (S)-3-Methyl-2-oxopentanoic acid => L-Isoleucine. L-Isoleucine + 2-Oxoglutarate <=> (S)-3-Methyl-2-oxopentanoic acid + L-Glutamate (R02199, EC 2.6.1.42). Catalysed by branched-chain amino acid aminotransferase: D3H65_24655, D3H65_29195, ilvE, D3H65_14705, D3H65_19340.

Isoleucine biosynthesis, pyruvate => 2-oxobutanoate (module M00535, complete in this genome)
(1) Pyruvate => (R)-2-Methylmalate. Acetyl-CoA + Pyruvate + H2O <=> (R)-2-Methylmalate + CoA (R07399, EC 2.3.3.21). Catalysed by (R)-citramalate synthase: D3H65_10220.
(2) (R)-2-Methylmalate => 2-Methylmaleate. (R)-2-Methylmalate <=> 2-Methylmaleate + H2O (R03896, EC 4.2.1.35). Catalysed by 3-isopropylmalate/(R)-2-methylmalate dehydratase large subunit: leuC (D3H65_10230), leuC (D3H65_29010); 3-isopropylmalate/(R)-2-methylmalate dehydratase small subunit: leuD (D3H65_10225), leuD (D3H65_29015).
(3) 2-Methylmaleate => D-erythro-3-Methylmalate. 2-Methylmaleate + H2O <=> D-erythro-3-Methylmalate (R03898, EC 4.2.1.35). Catalysed by 3-isopropylmalate/(R)-2-methylmalate dehydratase large subunit: leuC; 3-isopropylmalate/(R)-2-methylmalate dehydratase small subunit: leuD.
(4) D-erythro-3-Methylmalate => 2-Oxobutanoate. 2-Oxobutanoate + CO2 + NADH + H+ <=> D-erythro-3-Methylmalate + NAD+ (R00994, EC 1.1.1.85). Catalysed by 3-isopropylmalate dehydrogenase: leuB (D3H65_10215), leuB (D3H65_29020).

Leucine biosynthesis, 2-oxoisovalerate => 2-oxoisocaproate (module M00432, complete in this genome)
(1) 3-Methyl-2-oxobutanoic acid + Acetyl-CoA => alpha-Isopropylmalate. alpha-Isopropylmalate + CoA <=> Acetyl-CoA + 3-Methyl-2-oxobutanoic acid + H2O (R01213, EC 2.3.3.13). Catalysed by 2-isopropylmalate synthase: D3H65_29005.
(2) alpha-Isopropylmalate <=> (2R,3S)-3-Isopropylmalate. alpha-Isopropylmalate <=> 2-Isopropylmaleate + H2O (R03968, EC 4.2.1.33). Catalysed by 3-isopropylmalate/(R)-2-methylmalate dehydratase large subunit: leuC; 3-isopropylmalate/(R)-2-methylmalate dehydratase small subunit: leuD. Then: (2R,3S)-3-Isopropylmalate <=> 2-Isopropylmaleate + H2O (R04001, EC 4.2.1.33). Catalysed by 3-isopropylmalate/(R)-2-methylmalate dehydratase large subunit: leuC; 3-isopropylmalate/(R)-2-methylmalate dehydratase small subunit: leuD.
(3) (2R,3S)-3-Isopropylmalate => 4-Methyl-2-oxopentanoate. (2R,3S)-3-Isopropylmalate + NAD+ <=> (2S)-2-Isopropyl-3-oxosuccinate + NADH + H+ (R04426, EC 1.1.1.85). Catalysed by 3-isopropylmalate dehydrogenase: leuB. Then: 4-Methyl-2-oxopentanoate + CO2 <=> (2S)-2-Isopropyl-3-oxosuccinate (R01652). Non-enzymatic.

Further reactions
L-Threonine => 2-Oxobutanoate. L-Threonine <=> 2-Oxobutanoate + Ammonia (R00996, EC 4.3.1.19). Catalysed by threonine dehydratase: ilvA (D3H65_29050).
L-Leucine <=> 4-Methyl-2-oxopentanoate. L-Leucine + 2-Oxoglutarate <=> 4-Methyl-2-oxopentanoate + L-Glutamate (R01090, EC 2.6.1.42). Catalysed by branched-chain amino acid aminotransferase: D3H65_24655, D3H65_29195, ilvE, D3H65_14705, D3H65_19340.

Modules complete in this genome
Valine/isoleucine biosynthesis, pyruvate => valine / 2-oxobutanoate => isoleucine (M00019)
Isoleucine biosynthesis, pyruvate => 2-oxobutanoate (M00535)
Isoleucine biosynthesis, threonine => 2-oxobutanoate => isoleucine (M00570)
Leucine biosynthesis, 2-oxoisovalerate => 2-oxoisocaproate (M00432)
